Organism: Streptococcus danieliae. Proteins placed by automatic annotation (unreviewed entries).

Other members. Genes: efp (HZY93_01950, A0A7X3G9E9)

Pathway: polypeptide chain elongation (protein biosynthesis) in Streptococcus danieliae.
